Oxidative Phosphorylation in Carnobacterium mobile DSM 4848 MT37L
Subsystem of EMBL GEMs Carnobacterium mobile DSM 4848 MT37L, a genome-scale metabolic model of Carnobacterium mobile DSM 4848 MT37L. It holds 13 reactions and 9 genes.
The model file names no subsystems; reactions are grouped by the subsystem or pathway that their identifiers have in BiGG, VMH, KEGG or MetaCyc, so a group may be only a fragment of its pathway.

1. Calcium transport via ABC system, EC 3.6.3.8
   ATP [cytosol] + H2O [cytosol] + Calcium [extracellular space] -> ADP [cytosol] + Calcium [cytosol] + H+ [cytosol] + Phosphate [cytosol]
   Genes: WP_035032057.1

2. Formate dehydrogenase (quinone-8) (periplasm), EC 1.2.2.1
   2 H+ [cytosol] + Ubiquinone-8 [cytosol] + Formate [periplasm] -> CO2 [cytosol] + Ubiquinol-8 [cytosol] + H+ [periplasm]

3. Glycerol-3-phosphate dehydrogenase (ubiquinone-8)
   Glycerol 3-phosphate + Ubiquinone-8 -> Dihydroxyacetone phosphate + Ubiquinol-8  (cytosol)
   Genes: WP_035027389.1

4. Glycerol-3-phosphate dehydrogenase (menaquinone-8)
   Glycerol 3-phosphate + Menaquinone 8 -> Dihydroxyacetone phosphate + Menaquinol 8  (cytosol)
   Genes: WP_035027389.1

5. NADH dehydrogenase (menaquinone-8 & 0 protons)
   H+ + Menaquinone 8 + NADH -> Menaquinol 8 + NAD+  (cytosol)
   Genes: WP_035031377.1

6. NADPH Quinone Reductase (Ubiquinone-8)
   H+ + NADPH + Ubiquinone-8 -> NADP+ + Ubiquinol-8  (cytosol)
   Genes: WP_035031081.1

7. NADPH Quinone Reductase (Menaquinone-8)
   H+ + Menaquinone 8 + NADPH -> Menaquinol 8 + NADP+  (cytosol)
   Genes: WP_035031377.1

8. NAD transhydrogenase, EC 1.6.1.3
   NAD+ + NADPH -> NADH + NADP+  (cytosol)
   Genes: WP_035032418.1

9. Nitrate reductase (Ubiquinol-8)
   2 H+ [cytosol] + Nitrate [cytosol] + Ubiquinol-8 [cytosol] -> H2O [cytosol] + Nitrite [cytosol] + Ubiquinone-8 [cytosol] + 2 H+ [extracellular space]

10. QRr
   H+ + NADPH + Ubiquinone -> NADP+ + Ubiquinol  (cytosol)
   Genes: WP_035030481.1

11. Thioredoxin reductase (NADPH), EC 1.8.1.9
   H+ + NADPH + Oxidized thioredoxin -> NADP+ + Reduced thioredoxin  (cytosol)
   Genes: WP_035029911.1 or WP_035031560.1 or WP_084683570.1

12. Dimethyl sulfoxide reductase (Demethylmenaquinol 8)
   2-Demethylmenaquinol 8 [cytosol] + Dimethyl sulfoxide [extracellular space] -> 2-Demethylmenaquinone 8 [cytosol] + Dimethyl sulfide [extracellular space] + H2O [extracellular space]

13. Glycerol-3-phosphate dehydrogenase (demethylmenaquinone-8), EC 1.1.99.5
   2-Demethylmenaquinone 8 + Glycerol 3-phosphate -> 2-Demethylmenaquinol 8 + Dihydroxyacetone phosphate  (cytosol)
   Genes: WP_035027389.1

Genes: WP_035032057.1, WP_035027389.1, WP_035031377.1, WP_035031081.1, WP_035032418.1, WP_035030481.1, WP_035029911.1, WP_035031560.1, WP_084683570.1